Glycine biosynthesis in Sulfuricaulis limicola

Class: Amino-acid biosynthesis. Proteins placed by automatic annotation (unreviewed entries).

Sub-pathway: glycine from L-serine
Step 1 of 1: glycine hydroxymethyltransferase (EC 2.1.2.1). Genes: glyA (SCL_1133, A0A1B4XF79)
  (6R)-5,10-methylene-5,6,7,8-tetrahydrofolate + glycine + H2O = (6S)-5,6,7,8-tetrahydrofolate + L-serine [RHEA:15481]
